Organism: Solanum lycopersicum
Source: MapMan bin assignment (MapMan store resource 539)

Genes assigned to this bin (2):
- Solyc04g078250
- Solyc02g092800

MapMan bin: Nutrient uptake > transition metal homeostasis > transport > metal cation transporter (NRAMP)
Identifier: 25.4.4.12
Parent bin: Nutrient uptake > transition metal homeostasis > transport
